Oxidative phosphorylation in Halomonas urmiana

Class: Energy metabolism. Proteins placed by automatic annotation (unreviewed entries).

Member: cytochrome-c oxidase (EC 7.1.1.9). Genes: ccoN (FEI13_09955, A0A5R8MH89), ctaD (FEI13_01375, A0A5R8MLZ4)
  4 Fe(II)-[cytochrome c] + O2 + 8 H(+)(in) = 4 Fe(III)-[cytochrome c] + 2 H2O + 4 H(+)(out) [RHEA:11436]
Other members. Genes: ccoP (FEI13_09940, A0A5R8MGZ6)
